1-deoxy-D-xylulose 5-phosphate biosynthesis in Lacibacter luteus

Class: Metabolic intermediate biosynthesis. Proteins placed by automatic annotation (unreviewed entries).

Sub-pathway: 1-deoxy-D-xylulose 5-phosphate from D-glyceraldehyde 3-phosphate and pyruvate
Step 1 of 1: 1-deoxy-D-xylulose-5-phosphate synthase (EC 2.2.1.7). Genes: dxs (ESA94_12970, A0A4Q1CHX0)
  D-glyceraldehyde 3-phosphate + pyruvate + H(+) = 1-deoxy-D-xylulose 5-phosphate + CO2 [RHEA:12605]
